Organism: Pontibacter diazotrophicus. Proteins placed by automatic annotation (unreviewed entries).

Sub-pathway: 1-deoxy-D-xylulose 5-phosphate from D-glyceraldehyde 3-phosphate and pyruvate
Step 1 of 1: 1-deoxy-D-xylulose-5-phosphate synthase (EC 2.2.1.7). Genes: dxs (DXT99_09045, A0A3D8LDS5)
  D-glyceraldehyde 3-phosphate + pyruvate + H(+) = 1-deoxy-D-xylulose 5-phosphate + CO2 [RHEA:12605]

Pathway: 1-deoxy-D-xylulose 5-phosphate biosynthesis (metabolic intermediate biosynthesis) in Pontibacter diazotrophicus.
